A KEGG organism pathway
Organism: Klebsiella grimontii (Prokaryotes > Bacteria > Enterobacteria > Klebsiella)
Projected from a reference pathway through KEGG orthologs, so not all of it need apply to this organism.

## Reactions
L-Leucine <=> 4-Methyl-2-oxopentanoate. L-Leucine + 2-Oxoglutarate <=> 4-Methyl-2-oxopentanoate + L-Glutamate (R01090, EC 2.6.1.42). Catalysed by branched-chain amino acid aminotransferase: JJJ10_17915, JJJ10_26855.
Enzyme N6-(dihydrolipoyl)lysine => Enzyme N6-(lipoyl)lysine. Enzyme N6-(dihydrolipoyl)lysine + NAD+ <=> Enzyme N6-(lipoyl)lysine + NADH + H+ (R07618, EC 1.8.1.4). Catalysed by dihydrolipoyl dehydrogenase: lpdA (JJJ10_14225), lpdA (JJJ10_23195).
(R)-Methylmalonyl-CoA <=> Succinyl-CoA (R00833, EC 5.4.99.2). Catalysed by methylmalonyl-CoA mutase: scpA (JJJ10_04635).
2-Methylbut-2-enoyl-CoA => (2S,3S)-3-Hydroxy-2-methylbutanoyl-CoA. (2S,3S)-3-Hydroxy-2-methylbutanoyl-CoA <=> 2-Methylbut-2-enoyl-CoA + H2O (R04204, EC 4.2.1.17). Catalysed by enoyl-CoA hydratase: JJJ10_15235; 3-hydroxyacyl-CoA dehydrogenase / enoyl-CoA hydratase / 3-hydroxybutyryl-CoA epimerase: fadJ (JJJ10_07890); 3-hydroxyacyl-CoA dehydrogenase / enoyl-CoA hydratase / 3-hydroxybutyryl-CoA epimerase / enoyl-CoA isomerase: fadB (JJJ10_26460).
(2S,3S)-3-Hydroxy-2-methylbutanoyl-CoA <=> 2-Methylacetoacetyl-CoA. (2S,3S)-3-Hydroxy-2-methylbutanoyl-CoA + NAD+ <=> 2-Methylacetoacetyl-CoA + NADH + H+ (R04203, EC 1.1.1.35). Catalysed by 3-hydroxyacyl-CoA dehydrogenase / enoyl-CoA hydratase / 3-hydroxybutyryl-CoA epimerase: fadJ; 3-hydroxyacyl-CoA dehydrogenase / enoyl-CoA hydratase / 3-hydroxybutyryl-CoA epimerase / enoyl-CoA isomerase: fadB.
2-Methylacetoacetyl-CoA => Propanoyl-CoA + Acetyl-CoA. Propanoyl-CoA + Acetyl-CoA <=> CoA + 2-Methylacetoacetyl-CoA (R00927, EC 2.3.1.16). Catalysed by acetyl-CoA acyltransferase: fadI (JJJ10_07885), fadA (JJJ10_26465).
Acetyl-CoA <=> Acetoacetyl-CoA. 2 Acetyl-CoA <=> CoA + Acetoacetyl-CoA (R00238, EC 2.3.1.16, 2.3.1.9). Catalysed by acetyl-CoA C-acetyltransferase: JJJ10_04900, JJJ10_05165; acetyl-CoA acyltransferase: fadI, fadA.
2-Methylprop-2-enoyl-CoA => (S)-3-Hydroxyisobutyryl-CoA. 2-Methylprop-2-enoyl-CoA + H2O <=> (S)-3-Hydroxyisobutyryl-CoA (R04224, EC 4.2.1.17). Catalysed by enoyl-CoA hydratase: JJJ10_15235; 3-hydroxyacyl-CoA dehydrogenase / enoyl-CoA hydratase / 3-hydroxybutyryl-CoA epimerase: fadJ; 3-hydroxyacyl-CoA dehydrogenase / enoyl-CoA hydratase / 3-hydroxybutyryl-CoA epimerase / enoyl-CoA isomerase: fadB.
3-Methylcrotonyl-CoA <=> 3-Hydroxyisovaleryl-CoA. 3-Hydroxyisovaleryl-CoA <=> 3-Methylcrotonyl-CoA + H2O (R04137, EC 4.2.1.17). Catalysed by enoyl-CoA hydratase: JJJ10_15235; 3-hydroxyacyl-CoA dehydrogenase / enoyl-CoA hydratase / 3-hydroxybutyryl-CoA epimerase: fadJ; 3-hydroxyacyl-CoA dehydrogenase / enoyl-CoA hydratase / 3-hydroxybutyryl-CoA epimerase / enoyl-CoA isomerase: fadB.
L-Valine <=> 3-Methyl-2-oxobutanoic acid. L-Valine + 2-Oxoglutarate <=> 3-Methyl-2-oxobutanoic acid + L-Glutamate (R01214, EC 2.6.1.42). Catalysed by branched-chain amino acid aminotransferase: JJJ10_17915, JJJ10_26855.
2-Methyl-3-oxopropanoate => Propanoyl-CoA. 2-Methyl-3-oxopropanoate + CoA + NAD+ <=> Propanoyl-CoA + CO2 + NADH + H+ (R00922, EC 1.2.1.27). Catalysed by malonate-semialdehyde dehydrogenase (acetylating) / methylmalonate-semialdehyde dehydrogenase: JJJ10_24810, JJJ10_25030.
L-Isoleucine <=> (S)-3-Methyl-2-oxopentanoic acid. L-Isoleucine + 2-Oxoglutarate <=> (S)-3-Methyl-2-oxopentanoic acid + L-Glutamate (R02199, EC 2.6.1.42). Catalysed by branched-chain amino acid aminotransferase: JJJ10_17915, JJJ10_26855.

Name of this pathway: Valine, leucine and isoleucine degradation - Klebsiella grimontii
KEGG pathway kgr00280
Class: Metabolism > Amino acid metabolism
